Mitochondrial fatty acid beta-oxidation in Ornithorhynchus anatinus

Class: Lipid metabolism. Proteins placed by automatic annotation (unreviewed entries).

Member: medium-chain acyl-CoA dehydrogenase (EC 1.3.8.7). Genes: RABGGTB (A0A6I8N375)
  hexanoyl-CoA + oxidized [electron-transfer flavoprotein] + H(+) = (2E)-hexenoyl-CoA + reduced [electron-transfer flavoprotein] [RHEA:43464]
  oxidized [electron-transfer flavoprotein] + hexadecanoyl-CoA + H(+) = (2E)-hexadecenoyl-CoA + reduced [electron-transfer flavoprotein] [RHEA:43448]
  tetradecanoyl-CoA + oxidized [electron-transfer flavoprotein] + H(+) = (2E)-tetradecenoyl-CoA + reduced [electron-transfer flavoprotein] [RHEA:47316]
  dodecanoyl-CoA + oxidized [electron-transfer flavoprotein] + H(+) = (2E)-dodecenoyl-CoA + reduced [electron-transfer flavoprotein] [RHEA:47296]
  a medium-chain 2,3-saturated fatty acyl-CoA + oxidized [electron-transfer flavoprotein] + H(+) = a medium-chain (2E)-enoyl-CoA + reduced [electron-transfer flavoprotein] [RHEA:14477]
  pentanoyl-CoA + oxidized [electron-transfer flavoprotein] + H(+) = (2E)-pentenoyl-CoA + reduced [electron-transfer flavoprotein] [RHEA:43456]
  decanoyl-CoA + oxidized [electron-transfer flavoprotein] + H(+) = (2E)-decenoyl-CoA + reduced [electron-transfer flavoprotein] [RHEA:48176]
  octanoyl-CoA + oxidized [electron-transfer flavoprotein] + H(+) = (2E)-octenoyl-CoA + reduced [electron-transfer flavoprotein] [RHEA:48180]
Member: long-chain-acyl-CoA dehydrogenase (EC 1.3.8.8). Genes: ACADL (F7FAN4)
  hexanoyl-CoA + oxidized [electron-transfer flavoprotein] + H(+) = (2E)-hexenoyl-CoA + reduced [electron-transfer flavoprotein] [RHEA:43464]
  oxidized [electron-transfer flavoprotein] + hexadecanoyl-CoA + H(+) = (2E)-hexadecenoyl-CoA + reduced [electron-transfer flavoprotein] [RHEA:43448]
  tetradecanoyl-CoA + oxidized [electron-transfer flavoprotein] + H(+) = (2E)-tetradecenoyl-CoA + reduced [electron-transfer flavoprotein] [RHEA:47316]
  dodecanoyl-CoA + oxidized [electron-transfer flavoprotein] + H(+) = (2E)-dodecenoyl-CoA + reduced [electron-transfer flavoprotein] [RHEA:47296]
  decanoyl-CoA + oxidized [electron-transfer flavoprotein] + H(+) = (2E)-decenoyl-CoA + reduced [electron-transfer flavoprotein] [RHEA:48176]
  octanoyl-CoA + oxidized [electron-transfer flavoprotein] + H(+) = (2E)-octenoyl-CoA + reduced [electron-transfer flavoprotein] [RHEA:48180]
  a long-chain 2,3-saturated fatty acyl-CoA + oxidized [electron-transfer flavoprotein] + H(+) = a long-chain (2E)-enoyl-CoA + reduced [electron-transfer flavoprotein] [RHEA:17721]
  octadecanoyl-CoA + oxidized [electron-transfer flavoprotein] + H(+) = (2E)-octadecenoyl-CoA + reduced [electron-transfer flavoprotein] [RHEA:47240]
  eicosanoyl-CoA + oxidized [electron-transfer flavoprotein] + H(+) = (2E)-eicosenoyl-CoA + reduced [electron-transfer flavoprotein] [RHEA:47236]
  oxidized [electron-transfer flavoprotein] + (9Z)-octadecenoyl-CoA + H(+) = (2E,9Z)-octadecadienoyl-CoA + reduced [electron-transfer flavoprotein] [RHEA:47300]
  docosanoyl-CoA + oxidized [electron-transfer flavoprotein] + H(+) = (2E)-docosenoyl-CoA + reduced [electron-transfer flavoprotein] [RHEA:47228]
  (5Z)-tetradecenoyl-CoA + oxidized [electron-transfer flavoprotein] + H(+) = (2E,5Z)-tetradecadienoyl-CoA + reduced [electron-transfer flavoprotein] [RHEA:47448]
  tetracosanoyl-CoA + oxidized [electron-transfer flavoprotein] + H(+) = (2E)-tetracosenoyl-CoA + reduced [electron-transfer flavoprotein] [RHEA:47232]
Member: medium-chain acyl-CoA dehydrogenase (EC 1.3.8.7). Genes: RABGGTB (F6YPJ0)
  hexanoyl-CoA + oxidized [electron-transfer flavoprotein] + H(+) = (2E)-hexenoyl-CoA + reduced [electron-transfer flavoprotein] [RHEA:43464]
  tetradecanoyl-CoA + oxidized [electron-transfer flavoprotein] + H(+) = (2E)-tetradecenoyl-CoA + reduced [electron-transfer flavoprotein] [RHEA:47316]
  oxidized [electron-transfer flavoprotein] + hexadecanoyl-CoA + H(+) = (2E)-hexadecenoyl-CoA + reduced [electron-transfer flavoprotein] [RHEA:43448]
  dodecanoyl-CoA + oxidized [electron-transfer flavoprotein] + H(+) = (2E)-dodecenoyl-CoA + reduced [electron-transfer flavoprotein] [RHEA:47296]
  a medium-chain 2,3-saturated fatty acyl-CoA + oxidized [electron-transfer flavoprotein] + H(+) = a medium-chain (2E)-enoyl-CoA + reduced [electron-transfer flavoprotein] [RHEA:14477]
  pentanoyl-CoA + oxidized [electron-transfer flavoprotein] + H(+) = (2E)-pentenoyl-CoA + reduced [electron-transfer flavoprotein] [RHEA:43456]
  decanoyl-CoA + oxidized [electron-transfer flavoprotein] + H(+) = (2E)-decenoyl-CoA + reduced [electron-transfer flavoprotein] [RHEA:48176]
  octanoyl-CoA + oxidized [electron-transfer flavoprotein] + H(+) = (2E)-octenoyl-CoA + reduced [electron-transfer flavoprotein] [RHEA:48180]
